Tricarboxylic acid cycle in Rhizobium aethiopicum

Class: Carbohydrate metabolism. Proteins placed by automatic annotation (unreviewed entries).

Sub-pathway: isocitrate from oxaloacetate
Step 1 of 2: citrate synthase (unknown stereospecificity) (EC 2.3.3.16); citrate (Si)-synthase (EC 2.3.3.1). Genes: GGD53_002864 (A0A1C3XX54), GGD53_005338 (A0A7W6VS58)
  oxaloacetate + acetyl-CoA + H2O = citrate + CoA + H(+) [RHEA:16845]
Step 2 of 2: aconitate hydratase (EC 4.2.1.3); 2-methylisocitrate dehydratase (EC 4.2.1.99). Genes: GGD53_001382 (A0A7W6MEF7)
  citrate = D-threo-isocitrate [RHEA:10336]
  (2S,3R)-3-hydroxybutane-1,2,3-tricarboxylate = 2-methyl-cis-aconitate + H2O [RHEA:17941]

Sub-pathway: succinate from succinyl-CoA (ligase route)
Step 1 of 1: succinate--CoA ligase (ADP-forming) (EC 6.2.1.5); succinate--CoA ligase (GDP-forming) (EC 6.2.1.4). Genes: sucD (GGD53_001438, A0A7W6Q967)
  succinate + ATP + CoA = succinyl-CoA + ADP + phosphate [RHEA:17661]
  GTP + succinate + CoA = succinyl-CoA + GDP + phosphate [RHEA:22120]
Step 1 of 1: succinate--CoA ligase (ADP-forming) (EC 6.2.1.5); succinate--CoA ligase (GDP-forming) (EC 6.2.1.4); malate--CoA ligase (EC 6.2.1.9). Genes: sucC (GGD53_001437, A0A7W6MGG2)
  succinate + ATP + CoA = succinyl-CoA + ADP + phosphate [RHEA:17661]
  GTP + succinate + CoA = succinyl-CoA + GDP + phosphate [RHEA:22120]
  (S)-malate + ATP + CoA = (S)-malyl-CoA + ADP + phosphate [RHEA:26193]

Sub-pathway: fumarate from succinate (eukaryal route)
Step 1 of 1: succinate dehydrogenase (EC 1.3.5.1). Genes: GGD53_001431 (A0A7W6MEM4), GGD53_001432 (A0A7W6MEW0)
  a quinone + succinate = fumarate + a quinol [RHEA:40523]

Sub-pathway: (S)-malate from fumarate
Step 1 of 1: fumarate hydratase (EC 4.2.1.2). Genes: fumC (GGD53_005436, A0A7W6QCY3)
  (S)-malate = fumarate + H2O [RHEA:12460]

Not placed at a step:
Other members. Genes: GGD53_001430 (A0A7W6MEY0), GGD53_005339 (A0A7W6QCP9)
